One subsystem of Gut microbiome atlas model msp_0786, a genome-scale metabolic model of unclassified Muribaculaceae (metagenomic species pangenome msp_0786): 6 reactions.
The model file names no subsystems; reactions are grouped by the subsystem or pathway that their identifiers have in BiGG, VMH, KEGG or MetaCyc, so a group may be only a fragment of its pathway.

1. L-Tryotophan indole-lyase (deaminating), EC 4.1.99.1
   H2O + L-Tryptophan -> NH3 + Pyruvate + indol  (cytosol)

2. N-Formylanthranilate amidohydrolase, EC 3.5.1.9
   H2O + Formylanthranilate <-> Formate + H+ + Anthranilate  (cytosol)

3. N-Formyl-L-kynurenine amidohydrolase, EC 3.5.1.9
   H2O + N-Formylkynurenine <-> Formate + H+ + L-Kynurenine  (cytosol)

4. Aryl-formylamine amidohydrolase, EC 3.5.1.9
   H2O + 5-Hydroxy-N-formylkynurenine <-> Formate + H+ + 5-Hydroxykynurenine  (cytosol)

5. Indole-3-acetamide amidohydrolase, EC 3.5.1.4
   H2O + Indole-3-acetamide -> NH3 + Indoleacetate  (cytosol)

6. 2-Amino-3-carboxymuconate semialdehyde carboxy-lyase, EC 4.1.1.45
   2 H+ + 2-Amino-3-carboxymuconate semialdehyde <-> CO2 + 2-Aminomuconate semialdehyde  (cytosol)

Subsystem: Tryptophan metabolism